A KEGG organism pathway
Organism: Loxodonta africana (African savanna elephant) (Eukaryotes > Animals > Mammals > Proboscidea)
The steps and any description are KEGG's general ones. This genome's genes are matched to them by orthology.

[Genes]
- SKP1 (100663845): S-phase kinase-associated protein 1 [K03094]
- CSNK2B (100671712): casein kinase II subunit beta isoform X1 [K03115]
- MAX (100656577): protein max isoform X2 [K04453]
- EP300 (100661096): LOW QUALITY PROTEIN: histone acetyltransferase p300 [K04498; EC 2.3.1.48]
- CREBBP (100663731): LOW QUALITY PROTEIN: CREB-binding protein [K04498; EC 2.3.1.48]
- TFDP1 (100658220): transcription factor Dp-1 isoform X2 [K04683]
- HDAC1 (100666845): histone deacetylase 1 isoform X2 [K06067; EC 3.5.1.98]
- HDAC2 (100673540): LOW QUALITY PROTEIN: histone deacetylase 2 [K06067; EC 3.5.1.98]
- UBE2D3 (100662478): ubiquitin-conjugating enzyme E2 D3 isoform X1 [K06689; EC 2.3.2.23]
- UBE2D1 (100664253): ubiquitin-conjugating enzyme E2 D1 [K06689; EC 2.3.2.23]
- UBE2D2 (100674681): ubiquitin-conjugating enzyme E2 D2 isoform X1 [K06689; EC 2.3.2.23]
- 100675296: ubiquitin-conjugating enzyme E2 D [K06689; EC 2.3.2.23]
- 100677464: ubiquitin-conjugating enzyme E2 D [K06689; EC 2.3.2.23]
- BAP1 (100661537): ubiquitin carboxyl-terminal hydrolase BAP1 isoform X1 [K08588; EC 3.4.19.12]
- YY2 (100656423): transcription factor YY2 [K09201]
- YY1 (100673864): transcriptional repressor protein YY1 [K09201]
- E2F6 (100667222): transcription factor E2F6 isoform X1 [K09390]
- FOXK1 (100659653): LOW QUALITY PROTEIN: forkhead box protein K1 [K09404]
- FOXK2 (100670742): forkhead box protein K2 isoform X2 [K09404]
- OGT (100662852): UDP-N-acetylglucosamine--peptide N-acetylglucosaminyltransferase 110 kDa subunit isoform X1 [K09667; EC 2.4.1.255]
- KDM2B (100669609): lysine-specific demethylase 2B isoform X6 [K10276; EC 1.14.11.27]
- KDM2A (100672180): LOW QUALITY PROTEIN: lysine-specific demethylase 2A [K10276; EC 1.14.11.27]
- RNF2 (100659915): E3 ubiquitin-protein ligase RING2 [K10695; EC 2.3.2.27]
- RING1 (100662983): E3 ubiquitin-protein ligase RING1 [K10695; EC 2.3.2.27]
- RBBP4 (100669120): histone-binding protein RBBP4 isoform X1 [K10752]
- EZH2 (100664312): LOW QUALITY PROTEIN: histone-lysine N-methyltransferase EZH2 [K11430; EC 2.1.1.356]
- CBX2 (100660604): chromobox protein homolog 2 [K11451]
- CBX4 (100660028): E3 SUMO-protein ligase CBX4 [K11452; EC 2.3.2.-]
- CBX7 (100661480): chromobox protein homolog 7 [K11454]
- CBX8 (100670170): chromobox protein homolog 8 isoform X2 [K11455]
- PHC1 (100658112): polyhomeotic-like protein 1 isoform X1 [K11456]
- 100671391: polyhomeotic-like protein 2 [K11457]
- PHC3 (100662506): LOW QUALITY PROTEIN: polyhomeotic-like protein 3 [K11458]
- BMI1 (100669380): polycomb complex protein BMI-1 [K11459]
- PCGF2 (100657084): polycomb group RING finger protein 2 isoform X3 [K11460]
- SCMH1 (100663631): polycomb protein SCMH1 isoform X4 [K11461]
- EED (100666291): polycomb protein EED [K11462]
- SUZ12 (100665241): polycomb protein SUZ12 isoform X1 [K11463]
- SCML1 (100662967): sex comb on midleg-like protein 1 [K11464]
- SCML2 (100662685): sex comb on midleg-like protein 2 isoform X1 [K11465]
- PHF1 (100660520): PHD finger protein 1 isoform X1 [K11467]
- YAF2 (100669165): LOW QUALITY PROTEIN: YY1-associated factor 2 [K11468]
- RYBP (100664653): RING1 and YY1-binding protein [K11469]
- PCGF6 (100653834): polycomb group RING finger protein 6 isoform X1 [K11470]
- ASXL3 (100655247): putative Polycomb group protein ASXL3 [K11471]
- ASXL1 (100660867): putative Polycomb group protein ASXL1 isoform X1 [K11471]
- ASXL2 (100675294): putative Polycomb group protein ASXL2 isoform X1 [K11471]
- JARID2 (100669310): protein Jumonji isoform X1 [K11478]
- AURKB (100666852): aurora kinase B isoform X1 [K11479; EC 2.7.11.1]
- MTF2 (100664864): metal-response element-binding transcription factor 2 isoform X2 [K11485]
- PHF19 (100677060): PHD finger protein 19 isoform X1 [K11486]
- PCGF1 (100674444): polycomb group RING finger protein 1 [K11487]
- PCGF3 (100671282): polycomb group RING finger protein 3 [K11488]
- PCGF5 (100656776): polycomb group RING finger protein 5 isoform X1 [K11489]
- CBX3 (100655993): chromobox protein homolog 3 isoform X1 [K11586]
- RBBP7 (100660886): histone-binding protein RBBP7 isoform X1 [K11659]
- DCAF7 (100668184): DDB1- and CUL4-associated factor 7 [K11805]
- USP7 (100665823): ubiquitin carboxyl-terminal hydrolase 7 [K11838; EC 3.4.19.12]
- USP16 (100655073): ubiquitin carboxyl-terminal hydrolase 16/45 [K11844; EC 3.4.19.12]
- USP45 (100663476): ubiquitin carboxyl-terminal hydrolase 16/45 [K11844; EC 3.4.19.12]
- TEX10 (100671646): testis-expressed protein 10 isoform X1 [K14827]
- WDR5B (100671380): WD repeat-containing protein 5B [K14963]
- WDR5 (100673925): WD repeat-containing protein 5 [K14963]
- HCFC1 (100668302): host cell factor 1 isoform X8 [K14966]
- EZH1 (100673691): histone-lysine N-methyltransferase EZH1 isoform X1 [K17451; EC 2.1.1.356]
- AEBP2 (100664707): zinc finger protein AEBP2 isoform X2 [K17452]
- AUTS2 (100672170): autism susceptibility gene 2 protein [K23214]
- BCOR (100672554): BCL-6 corepressor isoform X1 [K23215]
- MBD5 (100671726): methyl-CpG-binding domain protein 5 [K23219]
- MGA (100666575): MAX gene-associated protein isoform X12 [K23399]
- BCORL1 (100654330): BCL-6 corepressor-like protein 1 isoform X1 [K26199]
- FBRS (100658799): LOW QUALITY PROTEIN: probable fibrosin-1 [K26253]
- FBRSL1 (100654265): fibrosin-1-like protein [K26254]
- EPOP (111751743): LOW QUALITY PROTEIN: elongin BC and Polycomb repressive complex 2-associated protein [K26259]
- LCOR (100672993): ligand-dependent corepressor isoform X2 [K26260]
- SFMBT2 (100656299): scm-like with four MBT domains protein 2 isoform X1 [K26269]
- SFMBT1 (100660858): scm-like with four MBT domains protein 1 [K26269]
- MBD6 (100654753): methyl-CpG-binding domain protein 6 isoform X2 [K26585]

This pathway is Polycomb repressive complex - Loxodonta africana (African savanna elephant).
KEGG pathway lav03083
Class: Genetic Information Processing > Chromosome
